Glycolysis in Halopseudomonas xinjiangensis

Class: Carbohydrate degradation. Proteins placed by automatic annotation (unreviewed entries).

Sub-pathway: D-glyceraldehyde 3-phosphate and glycerone phosphate from D-glucose
Step 2 of 4: glucose-6-phosphate isomerase (EC 5.3.1.9). Genes: pgi (SAMN05216421_0732, A0A1H1NP76)
  alpha-D-glucose 6-phosphate = beta-D-fructose 6-phosphate [RHEA:11816]
Step 3 of 4: diphosphate--fructose-6-phosphate 1-phosphotransferase (EC 2.7.1.90). Genes: pfp (SAMN05216421_0415, A0A1H1M9J2)
  beta-D-fructose 6-phosphate + diphosphate = beta-D-fructose 1,6-bisphosphate + phosphate + H(+) [RHEA:13613]
Step 4 of 4: fructose-bisphosphate aldolase (EC 4.1.2.13). Genes: SAMN05216421_0038 (A0A1H1L638)
  beta-D-fructose 1,6-bisphosphate = D-glyceraldehyde 3-phosphate + dihydroxyacetone phosphate [RHEA:14729]

Sub-pathway: D-glyceraldehyde 3-phosphate from glycerone phosphate
Step 1 of 1: triose-phosphate isomerase (EC 5.3.1.1). Genes: tpiA (SAMN05216421_2520, A0A1H1W8Y5)
  D-glyceraldehyde 3-phosphate = dihydroxyacetone phosphate [RHEA:18585]

Sub-pathway: pyruvate from D-glyceraldehyde 3-phosphate
Step 2 of 5: phosphoglycerate kinase (EC 2.7.2.3). Genes: pgk (SAMN05216421_0037, A0A1H1L4A3)
  (2R)-3-phosphoglycerate + ATP = (2R)-3-phospho-glyceroyl phosphate + ADP [RHEA:14801]
Step 3 of 5: phosphoglycerate mutase (2,3-diphosphoglycerate-dependent) (EC 5.4.2.11); phosphoglycerate mutase (2,3-diphosphoglycerate-independent) (EC 5.4.2.12). Genes: gpmI (SAMN05216421_3192, A0A1H1YKX5)
  (2R)-2-phosphoglycerate = (2R)-3-phosphoglycerate [RHEA:15901]
Step 4 of 5: phosphopyruvate hydratase (EC 4.2.1.11). Genes: eno (SAMN05216421_2169, A0A1H1UZ35)
  (2R)-2-phosphoglycerate = phosphoenolpyruvate + H2O [RHEA:10164]
Step 5 of 5: pyruvate kinase (EC 2.7.1.40). Genes: SAMN05216421_0596 (A0A1H1N3T9)
  pyruvate + ATP = phosphoenolpyruvate + ADP + H(+) [RHEA:18157]

Not placed at a step:
Other members. Genes: SAMN05216421_1144 (A0A1H1QIK3)
